Organism: Legionella santicrucis. Proteins placed by automatic annotation (unreviewed entries).

Sub-pathway: FAD from FMN
Step 1 of 1: FAD synthase (EC 2.7.7.2); riboflavin kinase (EC 2.7.1.26). Genes: ribF (Lsan_2232, A0A0W0YR40)
  FMN + ATP + H(+) = FAD + diphosphate [RHEA:17237]
  riboflavin + ATP = FMN + ADP + H(+) [RHEA:14357]

Pathway: FAD biosynthesis (cofactor biosynthesis) in Legionella santicrucis.
